# Riboflavin metabolism - Oceanithermus profundus
KEGG pathway opr00740
Organism: Oceanithermus profundus (Prokaryotes > Bacteria > Deinococcota > Oceanithermus)
Genes are placed on KEGG's reference pathway by orthology. The organism may not use every step.
Class: Metabolism > Metabolism of cofactors and vitamins

[Riboflavin biosynthesis, plants and bacteria, GTP => riboflavin/FMN/FAD (module M00125, complete in this genome)]
(1) GTP => 2,5-Diamino-6-(5-phospho-D-ribosylamino)pyrimidin-4(3H)-one. GTP + 4 H2O <=> Formate + 2,5-Diamino-6-(5-phospho-D-ribosylamino)pyrimidin-4(3H)-one + 2 Orthophosphate (R00425, EC 3.5.4.25). Catalysed by 3,4-dihydroxy 2-butanone 4-phosphate synthase / GTP cyclohydrolase II: GTP cyclohydrolase II (Ocepr_1717).
(2) 2,5-Diamino-6-(5-phospho-D-ribosylamino)pyrimidin-4(3H)-one => 5-Amino-6-(5'-phosphoribosylamino)uracil. 2,5-Diamino-6-(5-phospho-D-ribosylamino)pyrimidin-4(3H)-one + H2O <=> 5-Amino-6-(5'-phosphoribosylamino)uracil + Ammonia (R03459, EC 3.5.4.26). Catalysed by diaminohydroxyphosphoribosylaminopyrimidine deaminase / 5-amino-6-(5-phosphoribosylamino)uracil reductase: Ocepr_1719.
(3) 5-Amino-6-(5'-phosphoribosylamino)uracil => 5-Amino-6-(5'-phospho-D-ribitylamino)uracil. 5-Amino-6-(5'-phospho-D-ribitylamino)uracil + NADP+ <=> 5-Amino-6-(5'-phosphoribosylamino)uracil + NADPH + H+ (R03458, EC 1.1.1.193). Catalysed by diaminohydroxyphosphoribosylaminopyrimidine deaminase / 5-amino-6-(5-phosphoribosylamino)uracil reductase: Ocepr_1719.
(4) 5-Amino-6-(5'-phospho-D-ribitylamino)uracil => 5-Amino-6-(1-D-ribitylamino)uracil. 5-Amino-6-(5'-phospho-D-ribitylamino)uracil + H2O <=> 5-Amino-6-(1-D-ribitylamino)uracil + Orthophosphate (R07280, EC 3.1.3.104). Catalysed by FMN hydrolase / 5-amino-6-(5-phospho-D-ribitylamino)uracil phosphatase: Ocepr_0378.
(5) New starting compound: D-Ribulose 5-phosphate => L-3,4-Dihydroxybutan-2-one 4-phosphate. D-Ribulose 5-phosphate <=> L-3,4-Dihydroxybutan-2-one 4-phosphate + Formate (R07281, EC 4.1.99.12). Catalysed by 3,4-dihydroxy 2-butanone 4-phosphate synthase / GTP cyclohydrolase II: GTP cyclohydrolase II.
(6) 5-Amino-6-(1-D-ribitylamino)uracil + L-3,4-Dihydroxybutan-2-one 4-phosphate => 6,7-Dimethyl-8-(D-ribityl)lumazine. 5-Amino-6-(1-D-ribitylamino)uracil + L-3,4-Dihydroxybutan-2-one 4-phosphate <=> 6,7-Dimethyl-8-(D-ribityl)lumazine + 2 H2O + Orthophosphate (R04457, EC 2.5.1.78). Catalysed by 6,7-dimethyl-8-ribityllumazine synthase: Ocepr_1716.
(7) 6,7-Dimethyl-8-(D-ribityl)lumazine => Riboflavin. 2 6,7-Dimethyl-8-(D-ribityl)lumazine <=> Riboflavin + 5-Amino-6-(1-D-ribitylamino)uracil (R00066, EC 2.5.1.9). Catalysed by riboflavin synthase: Ocepr_1718.
(8) Riboflavin => FMN. ATP + Riboflavin <=> ADP + FMN (R00549, EC 2.7.1.26). Catalysed by riboflavin kinase / FMN adenylyltransferase: FMN adenylyltransferase (Ocepr_1006).
(9) FMN => FAD. ATP + FMN <=> Diphosphate + FAD (R00161, EC 2.7.7.2). Catalysed by riboflavin kinase / FMN adenylyltransferase: FMN adenylyltransferase.

[Further reactions]
- FMN => Riboflavin. FMN + H2O <=> Riboflavin + Orthophosphate (R00548, EC 3.1.3.102). Catalysed by FMN hydrolase / 5-amino-6-(5-phospho-D-ribitylamino)uracil phosphatase: Ocepr_0378.
- Dimethylallyl phosphate + Reduced FMN => Prenylated FMNH2. Dimethylallyl phosphate + Reduced FMN <=> Prenylated FMNH2 + Orthophosphate (R11225, EC 2.5.1.129). Catalysed by flavin prenyltransferase: Ocepr_0361.
- FMN => Reduced FMN. Reduced FMN + NADP+ <=> FMN + NADPH + H+ (R05706, EC 1.5.1.38). Catalysed by FMN reductase (NADPH): Ocepr_1816.
- Dimethylallyl diphosphate => Dimethylallyl phosphate. Dimethylallyl diphosphate + H2O <=> Dimethylallyl phosphate + Orthophosphate (R12896, EC 3.6.1.-). Catalysed by ADP-ribose diphosphatase: Ocepr_1007, Ocepr_1262.

[Modules complete in this genome]
- Riboflavin biosynthesis, plants and bacteria, GTP => riboflavin/FMN/FAD (M00125)
